Organism: Bombus vosnesenskii. Proteins placed by automatic annotation (unreviewed entries).

Sub-pathway: nicotinate D-ribonucleotide from nicotinate
Step 1 of 1: nicotinate phosphoribosyltransferase (EC 6.3.4.21). Genes: LOC117230233 (A0A6J3JR92)
  5-phospho-alpha-D-ribose 1-diphosphate + nicotinate + ATP + H2O = nicotinate beta-D-ribonucleotide + ADP + phosphate + diphosphate [RHEA:36163]

Sub-pathway: deamido-NAD(+) from nicotinate D-ribonucleotide
Step 1 of 1: nicotinate-nucleotide adenylyltransferase (EC 2.7.7.18). Genes: LOC117230436 (A0A6J3JSP1)
  nicotinate beta-D-ribonucleotide + ATP + H(+) = deamido-NAD(+) + diphosphate [RHEA:22860]
Step 1 of 1: nicotinate-nucleotide adenylyltransferase (EC 2.7.7.18); nicotinamide-nucleotide adenylyltransferase (EC 2.7.7.1). Genes: LOC117230436 (A0A6J3JTX2)
  nicotinate beta-D-ribonucleotide + ATP + H(+) = deamido-NAD(+) + diphosphate [RHEA:22860]
  beta-nicotinamide D-ribonucleotide + ATP + H(+) = diphosphate + NAD(+) [RHEA:21360]

Sub-pathway: NAD(+) from deamido-NAD(+) (L-Gln route)
Step 1 of 1: NAD(+) synthase (glutamine-hydrolyzing) (EC 6.3.5.1). Genes: LOC117238577 (A0A6J3L2K3)
  deamido-NAD(+) + L-glutamine + ATP + H2O = L-glutamate + AMP + diphosphate + NAD(+) + H(+) [RHEA:24384]

Sub-pathway: quinolinate from L-kynurenine
Step 1 of 3: kynurenine 3-monooxygenase (EC 1.14.13.9). Genes: LOC117240346 (A0A6J3L9G5)
  L-kynurenine + NADPH + O2 + H(+) = 3-hydroxy-L-kynurenine + NADP(+) + H2O [RHEA:20545]

Pathway: NAD(+) biosynthesis (cofactor biosynthesis) in Bombus vosnesenskii.
